# RIPOR1
Organism: Homo sapiens
Evidence: text mining, prediction, high-throughput screens or automatic expansion of pathway diagrams; not curated as such by hand
Identifier: Q6ZS17
Protein name: Rho family-interacting cell polarization regulator 1

Text-mined or predicted regulation:
- Transcription factors without a cited paper, each regulates transcription of RIPOR1: BHLHE22, CTCFL, CUX1, ELF1, KDM5B, KLF1, KLF5, KLF6, MAZ, MBD2, MBD3, MNT, SNAI2, TFAP2A, THAP1, ZBTB7A [ReMap, DoRothEA confidence D]; CEBPA, EGR1, ESR1, FOXA1, FOXP1, HNF4A, STAT1, ZNF263 [PAZAR, DoRothEA confidence D]; CTCF [ENCODE-proximal, PAZAR, ReMap, DoRothEA confidence B]; ETS1 [HOCOMOCO, PAZAR, ReMap, DoRothEA confidence B]; ETV4, FOXP2, MAF, ZKSCAN1 [HOCOMOCO, ReMap, DoRothEA confidence C]; FLI1, RARA [ARACNe-GTEx, ReMap, DoRothEA confidence C]; PAX5 [JASPAR, ReMap, DoRothEA confidence C]; TFAP2C [JASPAR, PAZAR, DoRothEA confidence C]